Organism: Triticum dicoccoides
Source: MapMan bin assignment (PLAZA 5.0)

Genes assigned to this bin (6):
- LOC119284770 (serine--tRNA ligase-like)
- LOC119291356 (serine--tRNA ligase-like)
- LOC119300861 (serine--tRNA ligase, chloroplastic/mitochondrial-like)
- LOC119323462 (serine--tRNA ligase, cytoplasmic-like)
- TRIDC5BG024350
- TRIDC6AG049920

MapMan bin: Protein biosynthesis > aminoacyl-tRNA synthetase activities > serine-tRNA ligase
Identifier: 17.2.18
Parent bin: Protein biosynthesis > aminoacyl-tRNA synthetase activities
